Organism: Oceanites oceanicus. Proteins placed by automatic annotation (unreviewed entries).

Member: deoxyhypusine monooxygenase (EC 1.14.99.29). Genes: Dohh (OCEOCE_R12364, A0A7K8U9C3)
  [eIF5A protein]-deoxyhypusine + AH2 + O2 = [eIF5A protein]-hypusine + A + H2O [RHEA:14101]

Pathway: eIF5A hypusination (protein modification) in Oceanites oceanicus.
